Organism: Rhodospira trueperi. Proteins placed by automatic annotation (unreviewed entries).

Sub-pathway: 1,4-dihydroxy-2-naphthoate from chorismate
Step 2 of 7: 2-succinyl-5-enolpyruvyl-6-hydroxy-3-cyclohexene-1-carboxylic-acid synthase (EC 2.2.1.9). Genes: menD (SAMN05421720_104207, A0A1G7B2F1)
  isochorismate + 2-oxoglutarate + H(+) = 5-enolpyruvoyl-6-hydroxy-2-succinyl-cyclohex-3-ene-1-carboxylate + CO2 [RHEA:25593]
Step 4 of 7: o-succinylbenzoate synthase (EC 4.2.1.113). Genes: menC (SAMN05421720_104209, A0A1G7B343)
  (1R,6R)-6-hydroxy-2-succinyl-cyclohexa-2,4-diene-1-carboxylate = 2-succinylbenzoate + H2O [RHEA:10196]
Step 6 of 7: 1,4-dihydroxy-2-naphthoyl-CoA synthase (EC 4.1.3.36). Genes: menB (SAMN05421720_104208, A0A1G7B2Q2)
  2-succinylbenzoyl-CoA + H(+) = 1,4-dihydroxy-2-naphthoyl-CoA + H2O [RHEA:26562]

Not placed at a step:
Other members. Genes: SAMN05421720_11514 (A0A1G7GM51)

Pathway: 1,4-dihydroxy-2-naphthoate biosynthesis (quinol/quinone metabolism) in Rhodospira trueperi.
